One subsystem of Gut microbiome atlas model msp_1267, a genome-scale metabolic model of unclassified Ruminococcaceae (metagenomic species pangenome msp_1267): 13 reactions.
The model file names no subsystems; reactions are grouped by the subsystem or pathway that their identifiers have in BiGG, VMH, KEGG or MetaCyc, so a group may be only a fragment of its pathway.

- H2O + Chitobiose → 2 N-Acetyl-D-glucosamine in the cytosol. Hexosaminidase (EC 3.2.1.52), no gene assigned.
- Neu5Ac ⇌ Pyruvate + N-Acetyl-D-mannosamine in the cytosol. N-Acetylneuraminate pyruvate-lyase (EC 4.1.3.3), no gene assigned.
- H2O + N-Acetyl-D-glucosamine 6-phosphate → Acetate + D-Glucosamine phosphate in the cytosol. N-Acetyl-D-glucosamine-6-phosphate amidohydrolase (EC 3.5.1.25), no gene assigned.
- H2O + D-Glucosamine phosphate ⇌ NH3 + D-fructose-6-phosphate in the cytosol. D-Glucosamine-6-phosphate ketol-isomerase(deaminating) (EC 3.5.99.6), no gene assigned.
- D-Glucosamine1-phosphate ⇌ D-Glucosamine phosphate in the cytosol. D-Glucosamine 1-phosphate 1,6-phosphomutase (EC 5.4.2.10, 5.4.2.2), no gene assigned.
- N-Acetyl-D-glucosamine 6-phosphate ⇌ N-Acetylmannosamine 6-phosphate in the cytosol. N-Acetyl-D-glucosamine 6-phosphate 2-epimerase (EC 5.1.3.9), no gene assigned.
- Acetyl-CoA + D-Glucosamine1-phosphate → CoA + H+ + N-Acetyl-D-glucosamine1-phosphate in the cytosol. Acetyl-CoA:D-glucosamine-1-phosphate N-acetyltransferase (EC 2.3.1.157, 2.3.1.4), no gene assigned.
- UTP + N-Acetyl-D-glucosamine1-phosphate ⇌ PPi + UDP-N-acetylglucosamine in the cytosol. UTP:N-acetyl-alpha-D-glucosamine-1-phosphate uridylyltransferase (EC 2.7.7.23), no gene assigned.
- UDP-N-acetylglucosamine ⇌ UDP-N-acetyl-D-mannosamine in the cytosol. UDP-N-acetyl-D-glucosamine 2-epimerase (EC 5.1.3.14), no gene assigned.
- H2O + UDP-N-acetyl-D-mannosamine → UDP + N-Acetyl-D-mannosamine in the cytosol. rxn01953 (EC 3.1.4.-, 5.1.3.14), no gene assigned.
- UDP-N-acetylglucosamine + Phosphoenolpyruvate ⇌ Phosphate + H+ + UDP-N-acetylglucosamine enolpyruvate in the cytosol. Phosphoenolpyruvate:UDP-N-acetyl-D-glucosamine (EC 2.5.1.7), no gene assigned.
- NADH + H+ + UDP-N-acetylglucosamine enolpyruvate → NAD + UDP-MurNAc in the cytosol. UDP-N-acetylmuramate:NADP+ oxidoreductase (EC 1.1.1.158), no gene assigned.
- NADPH + H+ + UDP-N-acetylglucosamine enolpyruvate → NADP + UDP-MurNAc in the cytosol. UDP-N-acetylmuramate:NADP+ oxidoreductase (EC 1.1.1.158), no gene assigned.

Subsystem: Amino sugar and nucleotide sugar metabolism